Organism: Carpinus fangiana
Source: MapMan bin assignment (PLAZA 5.0)

Genes assigned to this bin (1):
- Cfa011575

MapMan bin: RNA processing > organelle machinery > RNA modification > C-to-U RNA editing > PPR-type RNA editing factor activities > RNA editing factor (CRR2)
Identifier: 16.11.3.3.4.62
Parent bin: RNA processing > organelle machinery > RNA modification > C-to-U RNA editing > PPR-type RNA editing factor activities
